# Teichoic acid biosynthesis - Streptomyces clavuligerus
KEGG pathway sclf00552
Organism: Streptomyces clavuligerus (Prokaryotes > Bacteria > Actinomycetota > Streptomyces)
Derived from the reference map by orthology, which does not show that the pathway is active here.
Class: Metabolism > Glycan biosynthesis and metabolism

## Reactions
di-trans,poly-cis-Undecaprenyl diphosphate => di-trans,poly-cis-Undecaprenyl phosphate. di-trans,poly-cis-Undecaprenyl diphosphate + H2O <=> di-trans,poly-cis-Undecaprenyl phosphate + Orthophosphate (R05627, EC 3.6.1.27). Catalysed by undecaprenyl-diphosphatase: BB341_25025; undecaprenyl-diphosphatase: BB341_12790.
UDP-N-acetyl-D-glucosamine + di-trans,poly-cis-Undecaprenyl phosphate => N-Acetyl-alpha-D-glucosaminyl-diphospho-ditrans,octacis-undecaprenol. UDP-N-acetyl-D-glucosamine + di-trans,poly-cis-Undecaprenyl phosphate <=> N-Acetyl-alpha-D-glucosaminyl-diphospho-ditrans,octacis-undecaprenol + UMP (R12859, EC 2.7.8.33). Catalysed by UDP-GlcNAc:undecaprenyl-phosphate/decaprenyl-phosphate GlcNAc-1-phosphate transferase: BB341_07510.
UDP-D-glucose + 1,2-Diacyl-sn-glycerol => alpha-Glc-DAG. UDP-D-glucose + 1,2-Diacyl-sn-glycerol <=> UDP + alpha-Glc-DAG (R12902, EC 2.4.1.337). Catalysed by 1,2-diacylglycerol 3-alpha-glucosyltransferase: BB341_07405.
